MapMan bin: Coenzyme metabolism > iron-sulfur cluster assembly machinery > cytosolic CIA system > assembly phase
Species: Glycine max
Database: MapMan bin assignment (PLAZA 5.0)
Identifier: 7.11.3.1
Parent bin: Coenzyme metabolism > iron-sulfur cluster assembly machinery > cytosolic CIA system
Child terms with annotated genes: Coenzyme metabolism > iron-sulfur cluster assembly machinery > cytosolic CIA system > assembly phase > electron donor complex (4); Coenzyme metabolism > iron-sulfur cluster assembly machinery > cytosolic CIA system > assembly phase > scaffold protein (NBP35) (2)

Coenzyme metabolism > iron-sulfur cluster assembly machinery > cytosolic CIA system > assembly phase > electron donor complex (4):
Glyma.11G103000 LOC100802432 LOC100811073 LOC121174486

Coenzyme metabolism > iron-sulfur cluster assembly machinery > cytosolic CIA system > assembly phase > scaffold protein (NBP35) (2):
LOC100777003, LOC100820246
